1-deoxy-D-xylulose 5-phosphate biosynthesis in Candidatus Velamenicoccus archaeovorus

Class: Metabolic intermediate biosynthesis. Proteins placed by automatic annotation (unreviewed entries).

Sub-pathway: 1-deoxy-D-xylulose 5-phosphate from D-glyceraldehyde 3-phosphate and pyruvate
Step 1 of 1: 1-deoxy-D-xylulose-5-phosphate synthase (EC 2.2.1.7). Genes: dxs (BU251_09385, A0A410P7D9)
  D-glyceraldehyde 3-phosphate + pyruvate + H(+) = 1-deoxy-D-xylulose 5-phosphate + CO2 [RHEA:12605]
